Organism: Mus musculus
Source: Rat Genome Database disease ontology annotations
Evidence codes: ISO sequence orthology

Genes annotated directly (1):
- Cd4 (CD4 antigen): ISO from OMIM; ISO from ClinVar PMID:25741868

Disease: T-Cell OKT4 Deficiency
Identifier: DOID:9003796
Synonyms: OKT4D; OKT4 epitope deficiency; T4 epitope deficiency
Parent terms: is a primary immunodeficiency disease; is a leukocyte disease
